A KEGG organism pathway
Organism: Rhodothermus marinus DSM 4252 (Prokaryotes > Bacteria > Rhodothermota > Rhodothermus)
Projected from a reference pathway through KEGG orthologs, so not all of it need apply to this organism.

[Genes]
* Rmar_1941: glycoside hydrolase family 2 sugar binding protein [K01190; EC 3.2.1.23]
* Rmar_2797: Beta-N-acetylhexosaminidase [K12373; EC 3.2.1.52]
* Rmar_0084: conserved hypothetical protein [K15923; EC 3.2.1.51]
* Rmar_1344: N(4)-(beta-N-acetylglucosaminyl)-L-asparaginase [K01444; EC 3.5.1.26]

This pathway is Other glycan degradation - Rhodothermus marinus DSM 4252.
KEGG pathway rmr00511
Class: Metabolism > Glycan biosynthesis and metabolism
